XMP biosynthesis via de novo pathway in Hydrogenophilus thermoluteolus

Class: Purine metabolism. Proteins placed by automatic annotation (unreviewed entries).

Sub-pathway: XMP from IMP
Step 1 of 1: IMP dehydrogenase (EC 1.1.1.205). Genes: guaB (HPTL_1155, A0A2Z6DYJ9)
  IMP + NAD(+) + H2O = XMP + NADH + H(+) [RHEA:11708]
